EMBL GEMs Leifsonia aquatica ATCC 14665: Transport, Outer Membrane Porin
Organism: Leifsonia aquatica ATCC 14665
61 reactions and 1 gene.
The model file names no subsystems; reactions are grouped by the subsystem or pathway that their identifiers have in BiGG, VMH, KEGG or MetaCyc, so a group may be only a fragment of its pathway.

reaction | equation | compartment | EC | gene rule | PMID
3 hydroxyphenylacetic acid transport via diffusion extracellular to periplasm | 3 Hydroxyphenylacetic acid [extracellular space] <-> 3 Hydroxyphenylacetic acid [periplasm] | several | - | WP_021764220.1 | -
LalaDgluMdap (tripeptide) transport via diffusion (extracellular to periplasm) | L-alanine-D-glutamate-meso-2,6-diaminoheptanedioate [extracellular space] <-> L-alanine-D-glutamate-meso-2,6-diaminoheptanedioate [periplasm] | several | - | - | -
LalaDgluMdapDala (pentapeptide) transport via diffusion (extracellular to periplasm) | L-alanine-D-glutamate-meso-2,6-diaminoheptanedioate-D-alanine [extracellular space] <-> L-alanine-D-glutamate-meso-2,6-diaminoheptanedioate-D-alanine [periplasm] | several | - | - | -
N-acetylmuramate transport via diffusion (extracellular to periplasm) | N-Acetylmuramate [extracellular space] -> N-Acetylmuramate [periplasm] | several | - | - | -
Agmatine transport via diffusion (extracellular to periplasm) | Agmatine [extracellular space] <-> Agmatine [periplasm] | several | - | - | -
AMP transport via diffusion (extracellular to periplasm) | AMP [extracellular space] <-> AMP [periplasm] | several | - | - | -
GlcNAc-anhMurNAc transport via diffusion (extracellular to periplasm) | N-Acetyl-D-glucosamine(anhydrous)N-Acetylmuramic acid [extracellular space] <-> N-Acetyl-D-glucosamine(anhydrous)N-Acetylmuramic acid [periplasm] | several | - | - | -
Calcium (Ca+2) transport via diffusion (extracellular to periplasm) | Calcium [extracellular space] <-> Calcium [periplasm] | several | 3.6.3.8 | - | -
Cadmium (Cd+2) transport via diffusion (extracellular to periplasm) | Cadmium [extracellular space] <-> Cadmium [periplasm] | several | - | - | -
L-Cysteinylglycine transport via diffusion (extracellular to periplasm) | Cys-Gly [extracellular space] <-> Cys-Gly [periplasm] | several | - | - | -
Cellobiose transport transport via diffusion extracellular to periplasm | Cellobiose [extracellular space] <-> Cellobiose [periplasm] | several | - | WP_021764220.1 | -
Cellobiose transport via permease | Cellobiose [periplasm] -> Cellobiose [cytosol] | several | - | - | -
Chloride (Cl-1) transport via diffusion (extracellular to periplasm) | Chloride [extracellular space] <-> Chloride [periplasm] | several | - | - | -
CMP transport via diffusion (extracellular to periplasm) | CMP [extracellular space] <-> CMP [periplasm] | several | - | - | -
L-carnitine transport via diffusion (extracellular to periplasm) | L-Carnitine [extracellular space] <-> L-Carnitine [periplasm] | several | - | - | -
L-cysteine transport via diffusion (extracellular to periplasm) | L-Cysteine [extracellular space] <-> L-Cysteine [periplasm] | several | - | - | -
Cytidine transport via diffusion (extracellular to periplasm) | Cytidine [extracellular space] <-> Cytidine [periplasm] | several | - | - | -
D-Alanine transport via diffusion (extracellular to periplasm) | D-Alanine [extracellular space] <-> D-Alanine [periplasm] | several | - | - | -
DAMP transport via diffusion (extracellular to periplasm) | DAMP [extracellular space] <-> DAMP [periplasm] | several | - | - | -
D-arabinose transport via diffusion (extracellular to periplasm) | D Arabinose [extracellular space] <-> D Arabinose [periplasm] | several | - | WP_021764220.1 | -
Decanoate transport via diffusion (extracellular to periplasm) | Decanoate (n-C10:0) [extracellular space] <-> Decanoate (n-C10:0) [periplasm] | several | - | - | -
DCMP transport via diffusion (extracellular to periplasm) | DCMP [extracellular space] <-> DCMP [periplasm] | several | - | - | -
DGMP transport via diffusion (extracellular to periplasm) | DGMP [extracellular space] <-> DGMP [periplasm] | several | - | - | -
Deoxyguanosine transport via diffusion (extracellular to periplasm) | Deoxyguanosine [extracellular space] <-> Deoxyguanosine [periplasm] | several | - | - | -
DTMP transport via diffusion (extracellular to periplasm) | DTMP [extracellular space] <-> DTMP [periplasm] | several | - | - | -
Ethanolamine transport via diffusion (extracellular) | Ethanolamine [extracellular space] <-> Ethanolamine [periplasm] | several | - | - | -
Iron (II) transport via diffusion (extracellular to periplasm) | Fe2+ [extracellular space] <-> Fe2+ [periplasm] | several | - | - | -
Glycerophoglycerol transport via diffusion (extracellular to periplasm) | Glycerophosphoglycerol [extracellular space] <-> Glycerophosphoglycerol [periplasm] | several | - | - | -
L-galactonate transport via diffusion (extracellular to periplasm) | L-Galactonate [extracellular space] <-> L-Galactonate [periplasm] | several | - | - | -
D-galactose transport via diffusion (extracellular to periplasm) | D-Galactose [extracellular space] <-> D-Galactose [periplasm] | several | - | - | -
Glucose transport via diffusion (extracellular to periplasm) | D-Glucose [extracellular space] <-> D-Glucose [periplasm] | several | - | - | -
Glycine betaine transport via diffusion (extracellular to periplasm) | Glycine betaine [extracellular space] <-> Glycine betaine [periplasm] | several | - | - | -
Glycerol-3-phosphate transport via diffusion (extracellular to periplasm) | Glycerol 3-phosphate [extracellular space] <-> Glycerol 3-phosphate [periplasm] | several | - | - | -
GMP transport via diffusion (extracellular to periplasm) | GMP [extracellular space] <-> GMP [periplasm] | several | - | - | -
Guanosine transport via diffusion (extracellular to periplasm) | Guanosine [extracellular space] <-> Guanosine [periplasm] | several | - | - | -
H2O transport via diffusion (extracellular to periplasm) | H2O [extracellular space] <-> H2O [periplasm] | several | - | none (spontaneous) | -
Mercury (Hg+2) transport via diffusion (extracellular to periplasm) | Hg2+ [extracellular space] <-> Hg2+ [periplasm] | several | - | - | -
L-isoleucine transport via diffusion (extracellular to periplasm) | L-Isoleucine [extracellular space] <-> L-Isoleucine [periplasm] | several | - | - | -
IMP transport via diffusion (extracellular to periplasm) | IMP [extracellular space] <-> IMP [periplasm] | several | - | - | -
Potassium transport via diffusion (extracellular to periplasm) | Potassium [extracellular space] <-> Potassium [periplasm] | several | - | - | -
L-leucine transport via diffusion (extracellular to periplasm) | L-Leucine [extracellular space] <-> L-Leucine [periplasm] | several | - | - | -
Magnesium (Mg+2) transport via diffusion (extracellular to periplasm) | Magnesium [extracellular space] <-> Magnesium [periplasm] | several | - | - | -
Mannitol transport via diffusion (extracellular to periplasm) | D-Mannitol [extracellular space] <-> D-Mannitol [periplasm] | several | - | - | -
Manganese (Mn+2) transport via diffusion (extracellular to periplasm) | Mn2+ [extracellular space] <-> Mn2+ [periplasm] | several | - | - | -
Methanesulfonate transport via diffusion (extracellular to periplasm) | Methanesulfonate [extracellular space] <-> Methanesulfonate [periplasm] | several | - | - | -
Ammonia transport via diffusion (extracellular to periplasm) | Ammonium [extracellular space] <-> Ammonium [periplasm] | several | - | none (spontaneous) | -
Nitrite transport via diffusion (extracellular to periplasm) | Nitrite [extracellular space] <-> Nitrite [periplasm] | several | - | - | -
Octanoate transport via diffusion (extracellular to periplasm) | Octanoate (n-C8:0) [extracellular space] <-> Octanoate (n-C8:0) [periplasm] | several | - | - | -
L-Prolinylglycine transport via diffusion (extracellular to periplasm) | L-Prolinylglycine [extracellular space] <-> L-Prolinylglycine [periplasm] | several | - | - | -
Psicoselysine transporter via diffusion (extracellular) | Psicoselysine [extracellular space] <-> Psicoselysine [periplasm] | several | - | - | -
Putrescine transport via diffusion (extracellular to periplasm) | Putrescine [extracellular space] <-> Putrescine [periplasm] | several | - | - | -
Raffinose transport transport via diffusion extracellular to periplasm | Raffinose [extracellular space] <-> Raffinose [periplasm] | several | - | WP_021764220.1 | -
Ribose transport via diffusion (extracellular to periplasm) | D-Ribose [extracellular space] <-> D-Ribose [periplasm] | several | - | - | -
Salicin transport transport via diffusion extracellular to periplasm | Salicin [extracellular space] <-> Salicin [periplasm] | several | - | WP_021764220.1 | -
Shikimate transport via diffusion (extracellular to periplasm) | Shikimate [extracellular space] <-> Shikimate [periplasm] | several | - | - | -
Taurine transport via diffusion (extracellular to periplasm) | Taurine [extracellular space] <-> Taurine [periplasm] | several | - | - | -
UMP transport via diffusion (extracellular to periplasm) | UMP [extracellular space] <-> UMP [periplasm] | several | - | - | -
Uracil transport via diffusion (extracellular to periplasm) | Uracil [extracellular space] <-> Uracil [periplasm] | several | - | - | -
L-valine transport via diffusion (extracellular to periplasm) | L-Valine [extracellular space] <-> L-Valine [periplasm] | several | - | - | -
XMP transport via diffusion (extracellular to periplasm) | Xanthosine 5'-phosphate [extracellular space] <-> Xanthosine 5'-phosphate [periplasm] | several | - | - | -
D-xylose transport via diffusion (extracellular to periplasm) | D-Xylose [extracellular space] <-> D-Xylose [periplasm] | several | - | - | -